Pathway: Biosynthesis of unsaturated fatty acids - Pseudemcibacter aquimaris
KEGG pathway paqi01040
Organism: Pseudemcibacter aquimaris (Prokaryotes > Bacteria > Alphaproteobacteria > Pseudemcibacter)
Derived from the reference map by orthology, which does not show that the pathway is active here.
Class: Metabolism > Lipid metabolism

[Reactions]
Palmitoyl-CoA => Hexadecanoic acid. Palmitoyl-CoA + H2O <=> CoA + Hexadecanoic acid (R01274, EC 3.1.2.2, 3.1.2.-). Catalysed by acyl-CoA thioesterase I: KW060_05665; acyl-CoA thioesterase: KW060_09490.
